Cell cycle organisation > DNA replication > preinitiation > MCM replicative DNA helicase complex > component MCM7
Oryza sativa ssp. japonica, MapMan bin assignment (PLAZA 5.0)

Identifier: 13.2.1.2.6
Parent bin: Cell cycle organisation > DNA replication > preinitiation > MCM replicative DNA helicase complex

Genes assigned to this bin (1):
- LOC4352514 (DNA replication licensing factor MCM7-like)
